Organism: Lacipirellula parvula. Proteins placed by automatic annotation (unreviewed entries).

Sub-pathway: D-glyceraldehyde 3-phosphate and beta-D-fructose 6-phosphate from D-ribose 5-phosphate and D-xylulose 5-phosphate (non-oxidative stage)
Step 2 of 3: transaldolase (EC 2.2.1.2). Genes: tal (PLANPX_1041, A0A5K7XEK3)
  D-sedoheptulose 7-phosphate + D-glyceraldehyde 3-phosphate = D-erythrose 4-phosphate + beta-D-fructose 6-phosphate [RHEA:17053]

Sub-pathway: D-ribulose 5-phosphate from D-glucose 6-phosphate (oxidative stage)
Step 1 of 3: glucose-6-phosphate dehydrogenase (NADP(+)) (EC 1.1.1.49); glucose-6-phosphate dehydrogenase [NAD(P)(+)] (EC 1.1.1.363). Genes: zwf (PLANPX_4602, A0A5K7XDY6)
  D-glucose 6-phosphate + NADP(+) = 6-phospho-D-glucono-1,5-lactone + NADPH + H(+) [RHEA:15841]
Step 3 of 3: phosphogluconate dehydrogenase (NADP(+)-dependent, decarboxylating) (EC 1.1.1.44). Genes: PLANPX_4601 (A0A5K7XNZ2)
  6-phospho-D-gluconate + NADP(+) = D-ribulose 5-phosphate + CO2 + NADPH [RHEA:10116]

Pathway: pentose phosphate pathway (carbohydrate degradation) in Lacipirellula parvula.
